MapMan bin: RNA processing > RNA surveillance > exosome complex > associated co-factor activities > SUPERKILLER (SKI) regulation complex
Species: Medicago truncatula
Database: MapMan bin assignment (PLAZA 5.0)
Identifier: 16.4.1.2.6
Parent bin: RNA processing > RNA surveillance > exosome complex > associated co-factor activities
Child terms with annotated genes: RNA processing > RNA surveillance > exosome complex > associated co-factor activities > SUPERKILLER (SKI) regulation complex > RNA helicase component SKI2 (1); RNA processing > RNA surveillance > exosome complex > associated co-factor activities > SUPERKILLER (SKI) regulation complex > component SKI3 (1); RNA processing > RNA surveillance > exosome complex > associated co-factor activities > SUPERKILLER (SKI) regulation complex > component SKI8/VIP3 (1); RNA processing > RNA surveillance > exosome complex > associated co-factor activities > SUPERKILLER (SKI) regulation complex > associated EXO9 interaction GTPase (SKI7) (1)

RNA processing > RNA surveillance > exosome complex > associated co-factor activities > SUPERKILLER (SKI) regulation complex > RNA helicase component SKI2 (1):
- Medtr3g462290

RNA processing > RNA surveillance > exosome complex > associated co-factor activities > SUPERKILLER (SKI) regulation complex > component SKI3 (1):
Medtr5g004660

RNA processing > RNA surveillance > exosome complex > associated co-factor activities > SUPERKILLER (SKI) regulation complex > component SKI8/VIP3 (1):
Medtr4g125710

RNA processing > RNA surveillance > exosome complex > associated co-factor activities > SUPERKILLER (SKI) regulation complex > associated EXO9 interaction GTPase (SKI7) (1):
Medtr8g087950
